A KEGG organism pathway
Organism: Corynebacterium sp. SCR221107 (Prokaryotes > Bacteria > Actinomycetota > Corynebacterium)
Derived from the reference map by orthology, which does not show that the pathway is active here.

Reaction sequence 1:
1) Acetyl-CoA <=> Acetyl phosphate. Acetyl-CoA + Orthophosphate <=> CoA + Acetyl phosphate (R00230, EC 2.3.1.8). Catalysed by phosphate acetyltransferase: pta (PAB09_11430).
2) Acetyl phosphate <=> Acetate. ATP + Acetate <=> ADP + Acetyl phosphate (R00315, EC 2.7.2.1). Catalysed by acetate kinase: PAB09_11425.

Reaction sequence 2 (genes listed for only part of it):
1) Acetyl-CoA => Pyruvate. Reaction R01196 or R10866. No gene is listed for this step.
2) Pyruvate => Phosphoenolpyruvate. Reaction R00199 or R00206. No gene is listed for this step.
3) Phosphoenolpyruvate => Oxaloacetate. Orthophosphate + Oxaloacetate <=> H2O + Phosphoenolpyruvate + CO2 (R00345, EC 4.1.1.31). Catalysed by phosphoenolpyruvate carboxylase: ppc (PAB09_03950), ppc (PAB09_07350).
- Alternative to steps 2-3: Pyruvate => Oxaloacetate. ATP + Pyruvate + HCO3- <=> ADP + Orthophosphate + Oxaloacetate (R00344, EC 6.4.1.1). Catalysed by pyruvate carboxylase: PAB09_02980.
4) Oxaloacetate => (S)-Malate. (S)-Malate + NAD+ <=> Oxaloacetate + NADH + H+ (R00342, EC 1.1.1.37). Catalysed by malate dehydrogenase: PAB09_09920.
5) (S)-Malate <=> Fumarate. (S)-Malate <=> Fumarate + H2O (R01082, EC 4.2.1.2). Catalysed by fumarate hydratase, class II: PAB09_04985.
6) Fumarate <=> Succinate. Quinone + Succinate <=> Hydroquinone + Fumarate (R02164, EC 1.3.5.1). Catalysed by succinate dehydrogenase flavoprotein subunit: PAB09_01675; succinate dehydrogenase iron-sulfur subunit: PAB09_01680; succinate dehydrogenase cytochrome b subunit: PAB09_01670.
7) Succinate => Succinyl-CoA. ATP + Succinate + CoA <=> ADP + Orthophosphate + Succinyl-CoA (R00405, EC 6.2.1.5). Catalysed by succinyl-CoA synthetase alpha subunit: sucD (PAB09_00125); succinyl-CoA synthetase beta subunit: sucC (PAB09_00120).
8) Succinyl-CoA => 2-Oxoglutarate. Reaction R01197. No gene is listed for this step.
9) 2-Oxoglutarate => Isocitrate. Isocitrate + NADP+ <=> 2-Oxoglutarate + CO2 + NADPH + H+ (R00267, EC 1.1.1.42). Catalysed by isocitrate dehydrogenase: PAB09_02895.
10) Isocitrate => cis-Aconitate. Isocitrate <=> cis-Aconitate + H2O (R01900, EC 4.2.1.3). Catalysed by aconitate hydratase A / 2-methylisocitrate dehydratase: can (PAB09_07190).
11) cis-Aconitate => Citrate. Citrate <=> cis-Aconitate + H2O (R01325, EC 4.2.1.3). Catalysed by aconitate hydratase A / 2-methylisocitrate dehydratase: can.
12) Citrate => (3S)-Citryl-CoA. Reaction R01322. No gene is listed for this step.
13) (3S)-Citryl-CoA => Oxaloacetate + Acetyl-CoA. Reaction R00354. No gene is listed for this step.

Further reactions:
- (S)-Methylmalonyl-CoA => (R)-Methylmalonyl-CoA. (R)-Methylmalonyl-CoA <=> (S)-Methylmalonyl-CoA (R02765, EC 5.1.99.1). Catalysed by methylmalonyl-CoA/ethylmalonyl-CoA epimerase: mce (PAB09_05810).
- (R)-Methylmalonyl-CoA <=> Succinyl-CoA (R00833, EC 5.4.99.2). Catalysed by methylmalonyl-CoA mutase: scpA (PAB09_07135), PAB09_07140.
- Acetoacetyl-CoA => Acetyl-CoA. 2 Acetyl-CoA <=> CoA + Acetoacetyl-CoA (R00238, EC 2.3.1.9). Catalysed by acetyl-CoA C-acetyltransferase: PAB09_00955, PAB09_03855, PAB09_04660, PAB09_07250.
- Formate + Tetrahydrofolate => 10-Formyltetrahydrofolate. Tetrahydrofolate + Formate + ATP <=> ADP + Orthophosphate + 10-Formyltetrahydrofolate (R00943, EC 6.3.4.3). Catalysed by formate--tetrahydrofolate ligase: PAB09_07015.
- 10-Formyltetrahydrofolate => 5,10-Methenyltetrahydrofolate. 5,10-Methenyltetrahydrofolate + H2O <=> 10-Formyltetrahydrofolate + H+ (R01655, EC 3.5.4.9). Catalysed by methylenetetrahydrofolate dehydrogenase (NADP+) / methenyltetrahydrofolate cyclohydrolase: PAB09_02870.
- 5,10-Methenyltetrahydrofolate => 5,10-Methylenetetrahydrofolate. 5,10-Methylenetetrahydrofolate + NADP+ <=> 5,10-Methenyltetrahydrofolate + NADPH (R01220, EC 1.5.1.5). Catalysed by methylenetetrahydrofolate dehydrogenase (NADP+) / methenyltetrahydrofolate cyclohydrolase: PAB09_02870.
- 5,10-Methylenetetrahydrofolate => 5-Methyltetrahydrofolate. 5-Methyltetrahydrofolate + NAD+ <=> 5,10-Methylenetetrahydrofolate + NADH + H+ (R07168, EC 1.5.1.54). Catalysed by methylenetetrahydrofolate reductase (NADH): metF (PAB09_08920).
- Acetate => Acetyl-CoA. ATP + Acetate + CoA <=> AMP + Diphosphate + Acetyl-CoA (R00235, EC 6.2.1.1). Catalysed by acetyl-CoA synthetase: PAB09_04705.

The pathway described above: Carbon fixation pathways in prokaryotes - Corynebacterium sp. SCR221107
KEGG pathway cors00720
Class: Metabolism > Energy metabolism

Modules complete in this genome:
- Phosphate acetyltransferase-acetate kinase pathway, acetyl-CoA => acetate (M00579)
